Pathway: Nitrogen metabolism - Lacticaseibacillus casei 12A
KEGG pathway lcx00910
Organism: Lacticaseibacillus casei 12A (Prokaryotes > Bacteria > Bacilli > Lacticaseibacillus)
Projected from a reference pathway through KEGG orthologs, so not all of it need apply to this organism.
Class: Metabolism > Energy metabolism

The biological process of the nitrogen cycle is a complex interplay among different microorganisms catalyzing different reactions, where nitrogen is found in various oxidation states ranging from +5 in nitrate to -3 in ammonia. The core nitrogen cycle involves four reduction pathways and two oxidation pathways. Nitrogen fixation is the process of reducing atmospheric molecular nitrogen to ammonia, a biologically useful reduced form incorporated into amino acids and other vital compounds. The ability of fixing atmospheric nitrogen by the nitrogenase enzyme complex is present in restricted prokaryotes (diazotrophs). The other reduction pathways are assimilatory nitrate reduction and dissimilatory nitrate reduction both for conversion to ammonia, and denitrification. Denitrification is a respiration in which nitrate or nitrite is reduced as a terminal electron acceptor under low oxygen or anoxic conditions, producing gaseous nitrogen compounds (N2, NO and N2O) to the atmosphere. The two oxidation pathways are nitrification and anaerobic ammonium oxidation (anammox). Nitrification is the oxidation of ammonia (NH3) with oxygen into nitrite followed by the oxidation of nitrite into nitrate. The first step is performed by ammonia-oxidizing microorganisms (e.g., Nitrosomonas and Nitrosococcus) and the second step by nitrite-oxidizing microorganisms (e.g., Nitrobacter). Anammox is a biochemical process of oxidizing ammonium (NH4+) into dinitrogen gas (N2) using nitrite as an electron acceptor. It occurs in the anammoxosome, a membrane bound compartment inside the cytoplasm, of anammox bacteria (e.g., Planctomycetes).

Reactions
* Ammonia => L-Glutamine. ATP + L-Glutamate + Ammonia <=> ADP + Orthophosphate + L-Glutamine (R00253, EC 6.3.1.2). Catalysed by glutamine synthetase: LCA12A_2450, LCA12A_1231.
* L-Glutamate <=> Ammonia. L-Glutamate + NADP+ + H2O <=> 2-Oxoglutarate + Ammonia + NADPH + H+ (R00248, EC 1.4.1.13, 1.4.1.4). Catalysed by glutamate dehydrogenase (NADP+): LCA12A_2632; glutamate synthase (NADPH) large chain: LCA12A_0226; glutamate synthase (NADPH) small chain: LCA12A_0225.
* L-Glutamine => L-Glutamate. 2 L-Glutamate + NADP+ <=> L-Glutamine + 2-Oxoglutarate + NADPH + H+ (R00114, EC 1.4.1.13). Catalysed by glutamate synthase (NADPH) large chain: LCA12A_0226; glutamate synthase (NADPH) small chain: LCA12A_0225.
* CO2 => HCO3-. HCO3- + H+ <=> CO2 + H2O (R10092, EC 4.2.1.1). Catalysed by carbonic anhydrase: LCA12A_2647.
